Organism: Triticum turgidum
Source: MapMan bin assignment (PLAZA 5.0)

Component Mic60 (2):
TRITD2Av1G279530 TRITD2Bv1G244750

Component Mic10 (1):
TRITD4Av1G217890

Component DGS1 (2):
TRITD1Av1G126080, TRITD1Bv1G121900

MapMan bin: Lipid metabolism > glycerolipid biosynthesis > phosphatidylethanolamine > mitochondrial phosphatidylserine decarboxylation pathway > membrane juxtaposition-dependent route > MICOS complex
Identifier: 5.2.4.3.2.1
Parent bin: Lipid metabolism > glycerolipid biosynthesis > phosphatidylethanolamine > mitochondrial phosphatidylserine decarboxylation pathway > membrane juxtaposition-dependent route
Child terms with annotated genes: Lipid metabolism > glycerolipid biosynthesis > phosphatidylethanolamine > mitochondrial phosphatidylserine decarboxylation pathway > membrane juxtaposition-dependent route > MICOS complex > component Mic60 (2); Lipid metabolism > glycerolipid biosynthesis > phosphatidylethanolamine > mitochondrial phosphatidylserine decarboxylation pathway > membrane juxtaposition-dependent route > MICOS complex > component Mic10 (1); Lipid metabolism > glycerolipid biosynthesis > phosphatidylethanolamine > mitochondrial phosphatidylserine decarboxylation pathway > membrane juxtaposition-dependent route > MICOS complex > component DGS1 (2)
